# Vesicle trafficking > post-Golgi trafficking > vesicle tethering > Golgin-mediated tethering > golgin (GC1)

Organism: Brassica napus
Source: MapMan bin assignment (PLAZA 5.0)

Genes assigned to this bin (2):
- A09p12650
- C09p15010

Identifier: 22.3.4.10.3
Parent bin: Vesicle trafficking > post-Golgi trafficking > vesicle tethering > Golgin-mediated tethering
